A KEGG organism pathway
Organism: Staphylothermus hellenicus (Prokaryotes > Archaea > Thermoproteota > Staphylothermus)
Projected from a reference pathway through KEGG orthologs, so not all of it need apply to this organism.

## Reactions
4-Aminobutanoate <=> Succinate semialdehyde. 4-Aminobutanoate + 2-Oxoglutarate <=> Succinate semialdehyde + L-Glutamate (R01648, EC 2.6.1.19). Catalysed by 4-aminobutyrate aminotransferase: Shell_0815.
L-Glutamate <=> Ammonia + 2-Oxoglutarate. L-Glutamate + NAD+ + H2O <=> 2-Oxoglutarate + Ammonia + NADH + H+ (R00243, EC 1.4.1.3). Catalysed by glutamate dehydrogenase (NAD(P)+): Shell_0305.
L-Glutamate <=> Ammonia + 2-Oxoglutarate. L-Glutamate + NADP+ + H2O <=> 2-Oxoglutarate + Ammonia + NADPH + H+ (R00248, EC 1.4.1.13, 1.4.1.3). Catalysed by glutamate dehydrogenase (NAD(P)+): Shell_0305; glutamate synthase (NADPH) small chain: Shell_1408.
L-Glutamine + 2-Oxoglutarate => L-Glutamate. 2 L-Glutamate + NADP+ <=> L-Glutamine + 2-Oxoglutarate + NADPH + H+ (R00114, EC 1.4.1.13). Catalysed by glutamate synthase (NADPH) small chain: Shell_1408.
L-Glutamate => L-Glutamine. ATP + L-Glutamate + Ammonia <=> ADP + Orthophosphate + L-Glutamine (R00253, EC 6.3.1.2). Catalysed by glutamine synthetase: Shell_0642.
L-Glutamine => D-Glucosamine 6-phosphate. L-Glutamine + D-Fructose 6-phosphate <=> L-Glutamate + D-Glucosamine 6-phosphate (R00768, EC 2.6.1.16). Catalysed by glutamine---fructose-6-phosphate transaminase (isomerizing): Shell_0015, Shell_0922.
L-Aspartate <=> Oxaloacetate. L-Aspartate + 2-Oxoglutarate <=> Oxaloacetate + L-Glutamate (R00355, EC 2.6.1.1). Catalysed by aspartate aminotransferase: Shell_0539.
L-Asparagine => L-Aspartate. L-Asparagine + H2O <=> L-Aspartate + Ammonia (R00485, EC 3.5.1.1). Catalysed by L-asparaginase / beta-aspartyl-peptidase: Shell_0927.
L-Aspartate => N6-(1,2-Dicarboxyethyl)-AMP. GTP + IMP + L-Aspartate <=> GDP + Orthophosphate + N6-(1,2-Dicarboxyethyl)-AMP (R01135, EC 6.3.4.4). Catalysed by adenylosuccinate synthase: Shell_0031.
N6-(1,2-Dicarboxyethyl)-AMP => Fumarate. N6-(1,2-Dicarboxyethyl)-AMP <=> Fumarate + AMP (R01083, EC 4.3.2.2). Catalysed by adenylosuccinate lyase: Shell_0029.
L-Aspartate => N-Carbamoyl-L-aspartate. Carbamoyl phosphate + L-Aspartate <=> Orthophosphate + N-Carbamoyl-L-aspartate (R01397, EC 2.1.3.2). Catalysed by aspartate carbamoyltransferase catalytic subunit: Shell_0217; aspartate carbamoyltransferase regulatory subunit: Shell_0216.

## Compounds on the reference map, across all species
Ammonia; Pyruvate; L-Glutamate; 2-Oxoglutarate; Oxaloacetate; L-Alanine; Succinate; L-Aspartate; L-Glutamine; Fumarate; L-Asparagine; Citrate; Carbamoyl phosphate; Succinate semialdehyde; 4-Aminobutanoate; D-Glucosamine 6-phosphate; D-Aspartate; N-Carbamoyl-L-aspartate; 2-Oxoglutaramate; N-Acetyl-L-aspartate; 2-Oxosuccinamate; 5-Phosphoribosylamine; N-(L-Arginino)succinate; N6-(1,2-Dicarboxyethyl)-AMP; (S)-1-Pyrroline-5-carboxylate; N-Acetylaspartylglutamate; beta-Citryl-L-glutamate; N-Acetylaspartylglutamylglutamate

The pathway described above: Alanine, aspartate and glutamate metabolism - Staphylothermus hellenicus
KEGG pathway shc00250
Class: Metabolism > Amino acid metabolism

## Related pathways
Glycolysis / Gluconeogenesis; Citrate cycle (TCA cycle); Arginine biosynthesis; Purine metabolism; Pyrimidine metabolism; Glycine, serine and threonine metabolism; Lysine biosynthesis; Arginine and proline metabolism; beta-Alanine metabolism; Cyanoamino acid metabolism; Glutathione metabolism; Amino sugar and nucleotide sugar metabolism; Pyruvate metabolism; Glyoxylate and dicarboxylate metabolism; Butanoate metabolism; Nicotinate and nicotinamide metabolism; Pantothenate and CoA biosynthesis; Nitrogen metabolism
